MapMan bin: Protein homeostasis > ubiquitin-proteasome system > 26S proteasome > 19S regulatory particle > non-ATPase components > regulatory component RPN13
Species: Salvia bowleyana
Database: MapMan bin assignment (PLAZA 5.0)
Identifier: 19.2.5.2.2.12
Parent bin: Protein homeostasis > ubiquitin-proteasome system > 26S proteasome > 19S regulatory particle > non-ATPase components

Genes assigned to this bin (1):
- SalBow5G4362
